EMBL GEMs Acinetobacter kookii ANC 4667: Threonine and Lysine Metabolism
Organism: Acinetobacter kookii ANC 4667
12 reactions and 13 genes.
The model file names no subsystems; reactions are grouped by the subsystem or pathway that their identifiers have in BiGG, VMH, KEGG or MetaCyc, so a group may be only a fragment of its pathway.

1. Aspartate-semialdehyde dehydrogenase (ASAD), EC 1.2.1.11
   L-Aspartate 4-semialdehyde + Nicotinamide adenine dinucleotide phosphate + Phosphate <-> 4-Phospho-L-aspartate + H+ + Nicotinamide adenine dinucleotide phosphate - reduced  (cytosol)
   Genes: WP_092819067.1

2. Aspartate kinase (ASPK), EC 2.7.2.4
   L-Aspartate + ATP <-> 4-Phospho-L-aspartate + ADP  (cytosol)
   Genes: WP_092818491.1

3. L-allo-threonine dehydrogenase (ATHRDHr), EC 1.1.1.381
   L-Allo-threonine + Nicotinamide adenine dinucleotide phosphate <-> L-2-Amino-3-oxobutanoate + H+ + Nicotinamide adenine dinucleotide phosphate - reduced  (cytosol)
   Genes: WP_092819647.1

4. Dihydrodipicolinate synthase (DHDPS)
   L-Aspartate 4-semialdehyde + Pyruvate -> 2,3-Dihydrodipicolinate + H+ + 2 H2O  (cytosol)
   Genes: WP_092820626.1

5. Dihydrodipicolinate reductase (NADPH) (DHDPRy), EC 1.3.1.26
   2,3-Dihydrodipicolinate + H+ + Nicotinamide adenine dinucleotide phosphate - reduced -> Nicotinamide adenine dinucleotide phosphate + 2,3,4,5-Tetrahydrodipicolinate  (cytosol)
   Genes: WP_092820111.1

6. Tetrahydrodipicolinate succinylase (THDPS), EC 2.3.1.117
   H2O + Succinyl-CoA + 2,3,4,5-Tetrahydrodipicolinate -> Coenzyme A + N-Succinyl-2-L-amino-6-oxoheptanedioate  (cytosol)
   Genes: WP_092818612.1 or WP_092818715.1

7. Succinyldiaminopimelate transaminase (SDPTA), EC 2.6.1.17
   2-Oxoglutarate + N-Succinyl-LL-2,6-diaminoheptanedioate <-> L-Glutamate + N-Succinyl-2-L-amino-6-oxoheptanedioate  (cytosol)
   Genes: WP_092819278.1

8. Homoserine kinase (HSK), EC 2.7.1.39
   ATP + L-Homoserine -> ADP + H+ + O-Phospho-L-homoserine  (cytosol)
   Genes: WP_092820442.1

9. Threonine synthase (THRS), EC 4.2.3.1
   H2O + O-Phospho-L-homoserine -> Phosphate + L-Threonine  (cytosol)
   Genes: WP_092819203.1

10. Succinyl-diaminopimelate desuccinylase (SDPDS), EC 3.5.1.18
   H2O + N-Succinyl-LL-2,6-diaminoheptanedioate -> LL-2,6-Diaminoheptanedioate + Succinate  (cytosol)
   Genes: WP_092818783.1

11. Diaminopimelate epimerase (DAPE), EC 5.1.1.7
   LL-2,6-Diaminoheptanedioate <-> Meso-2,6-Diaminoheptanedioate  (cytosol)
   Genes: WP_092818670.1

12. Diaminopimelate decarboxylase (DAPDC), EC 4.1.1.20
   Meso-2,6-Diaminoheptanedioate + H+ -> CO2 + L-Lysine  (cytosol)
   Genes: WP_092818671.1

Genes: WP_092819067.1, WP_092818491.1, WP_092819647.1, WP_092818671.1, WP_092818670.1, WP_092820111.1, WP_092820626.1, WP_092820442.1, WP_092818783.1, WP_092819278.1, WP_092818612.1, WP_092818715.1, WP_092819203.1